Organism: Oryza sativa Indica Group

Inferred computationally, by protein orthology, from the curated rice pathway; names of forms and residue numbers follow that pathway's proteins.

Steps, following the curated links (steps without a link are placed after those that make their inputs):

Step 1. Formation of LC2:VIL2 complex
Reaction: BGIOSGA007125 + BGIOSGA036072 => LC2:VIL2
Location: nucleoplasm
Where:
  LC2:VIL2 = complex of BGIOSGA007125, BGIOSGA036072

Step 2. Expression of LF
Outputs: BGIOSGA020285
Location: nucleoplasm
Negative regulators: LC2:VIL2

Step 3. Expression of Hd1 under short day photoperiod
Outputs: BGIOSGA022685
Location: nucleoplasm
Negative regulators: BGIOSGA020285
Next: step 4

Step 4. Expression of Ghd8 under short day photoperiod
Outputs: BGIOSGA027569
Location: nucleoplasm
Positive regulators: BGIOSGA022685

Step 5. Expression of COL13
Outputs: BGIOSGA023751
Location: nucleoplasm
Positive regulators: BGIOSGA012476

Step 6. Expression of COL4
Outputs: BGIOSGA008605
Location: nucleoplasm

Step 7. Expression of Ehd1 under short day photoperiod
Outputs: BGIOSGA031750
Location: nucleoplasm
Positive regulators: BGIOSGA027795 | Ehd2 | BGIOSGA027569 | BGIOSGA011698
Negative regulators: BGIOSGA023751 | BGIOSGA008605 | BGIOSGA013431

Step 8. Phosphorylation of Ehd1
Reaction: BGIOSGA031750 + ATP => phospho-BGIOSGA031750 + ADP
Location: nucleoplasm
Where:
  phospho-BGIOSGA031750: with phosphorylated residue

Step 9. Homodimerization of phosphorylated Ehd1
Reaction: 2 phospho-BGIOSGA031750 => Ehd1 homodimer
Location: nucleoplasm
Where:
  Ehd1 homodimer = complex of 2 phospho-BGIOSGA031750

Step 10. Expression of RFT1 under short day photoperiod
Outputs: BGIOSGA022349
Location: nucleoplasm
Positive regulators: Ehd1 homodimer

Step 11. Homodimerization of HAF1
Reaction: 2 BGIOSGA017249 => HAF1 homodimer
Location: nucleoplasm
Where:
  HAF1 homodimer = complex of 2 BGIOSGA017249

Step 12. Binding of HAF1 to Hd1
Reaction: HAF1 homodimer + BGIOSGA022685 => Hd1:HAF1
Location: nucleoplasm
Catalyst: HAF1 homodimer, ubiquitin protein ligase activity
Where:
  Hd1:HAF1 = complex of HAF1 homodimer, BGIOSGA022685

Step 13. Ubiquitin mediated degradation of Hd1
Reaction: Hd1:HAF1 => BGIOSGA022685 {ubiquitinylated lysine}
Location: nucleoplasm

Participating genes (15): BGIOSGA007125, BGIOSGA008605, BGIOSGA011698, BGIOSGA012476, BGIOSGA013431, BGIOSGA017249, BGIOSGA020285, BGIOSGA022349, BGIOSGA022685, BGIOSGA023751, BGIOSGA027569, BGIOSGA027795, BGIOSGA031750, BGIOSGA036072, Ehd2

These steps make up the pathway: Short day regulated expression of florigens
Plant Reactome R-OSI-8934108; GO: inflorescence development (GO:0010229)

Part of: Inflorescence development